Pathway: Starch and sucrose metabolism - Lactococcus sp. NH2-7C
KEGG pathway lacn00500
Organism: Lactococcus sp. NH2-7C (Prokaryotes > Bacteria > Bacilli > Lactococcus)
Derived from the reference map by orthology, which does not show that the pathway is active here.
Only part of this genome's gene assignments is listed here.
Class: Metabolism > Carbohydrate metabolism

Glycogen biosynthesis, glucose-1P => glycogen/starch (module M00854, complete in this genome):
(1) D-Glucose 1-phosphate => UDP-glucose. UTP + D-Glucose 1-phosphate <=> Diphosphate + UDP-glucose (R00289, EC 2.7.7.9). Catalysed by UTP--glucose-1-phosphate uridylyltransferase: galU (QJV49_01570).
(2) UDP-glucose => Amylose. Reaction R00292.
(3) From the substrate of step 1: D-Glucose 1-phosphate => ADP-glucose. ATP + D-Glucose 1-phosphate <=> Diphosphate + ADP-glucose (R00948, EC 2.7.7.27). Catalysed by glucose-1-phosphate adenylyltransferase: QJV49_11175.
(4) ADP-glucose => Amylose. ADP-glucose + Amylose <=> ADP + Amylose (R02421, EC 2.4.1.21). Catalysed by starch synthase: glgA (QJV49_11185).
(5) Amylose <=> Starch (R02110, EC 2.4.1.18). Catalysed by 1,4-alpha-glucan branching enzyme: QJV49_08075.

Further reactions:
- Starch => D-Glucose 1-phosphate. Starch + Orthophosphate <=> Amylose + D-Glucose 1-phosphate (R02111, EC 2.4.1.1). Catalysed by glycogen phosphorylase: QJV49_11190; 4-alpha-glucanotransferase: QJV49_11170.
- D-Glucose => D-Glucose 6-phosphate. ATP + D-Glucose <=> ADP + D-Glucose 6-phosphate (R00299, EC 2.7.1.2). Catalysed by glucokinase: QJV49_05980.
- D-Glucose 6-phosphate <=> D-Fructose 6-phosphate (R00771, EC 5.3.1.9). Catalysed by glucose-6-phosphate isomerase: QJV49_06635.
- Cellobiose => 6-Phospho-beta-D-glucosyl-(1,4)-D-glucose. Protein N(pi)-phospho-L-histidine + Cellobiose <=> Protein histidine + 6-Phospho-beta-D-glucosyl-(1,4)-D-glucose (R11172, EC 2.7.1.205). Catalysed by cellobiose PTS system EIIC component: QJV49_11770.
- 6-Phospho-beta-D-glucosyl-(1,4)-D-glucose => D-Glucose 6-phosphate + D-Glucose. 6-Phospho-beta-D-glucosyl-(1,4)-D-glucose + H2O <=> D-Glucose + D-Glucose 6-phosphate (R00839, EC 3.2.1.86). Catalysed by 6-phospho-beta-glucosidase: QJV49_02210, QJV49_11775.
- Starch <=> Dextrin + Maltose (R02112, EC 3.2.1.1). Catalysed by alpha-amylase: QJV49_01035.
- Maltose => D-Glucose + Amylose. Amylose + n D-Glucose <=> n Maltose (R05196, EC 2.4.1.25). Catalysed by 4-alpha-glucanotransferase: QJV49_11170.
- Maltodextrin => Maltose. Maltodextrin + H2O <=> Maltose (R11262, EC 3.2.1.1). Catalysed by alpha-amylase: QJV49_01035.

Modules complete in this genome:
- Glycogen biosynthesis, glucose-1P => glycogen/starch (M00854)
